Phenylpropanoid biosynthesis in Peptacetobacter hominis
Subsystem of 2518162.3 (emmamglass/ProbioticsAndWomensHealth), a genome-scale metabolic model of Peptacetobacter hominis. It holds 4 reactions and 3 genes.
The model file names no subsystems; reactions are grouped by the subsystem or pathway that their identifiers have in BiGG, VMH, KEGG or MetaCyc, so a group may be only a fragment of its pathway.
The model names genes by KEGG entries, such as bce:BC4378. These are probably homologs, not this organism's own genes.

- 5-Hydroxyferuloyl-CoA + S-Adenosyl-L-methionine <=> Sinapoyl-CoA + S-Adenosyl-homocysteine + H+ in the cytosol. S-Adenosyl-L-Methionine:Caffeoyl-Coa 3-O-Methyltransferase (EC 2.1.1.104), encoded by bce:BC4378.
- 4-Coumarate + H+ => 4-Vinylphenol + CO2 in the cytosol. phenylacrylic acid decarboxylase (EC 4.1.1.-), encoded by din:Selin_2041.
- Caffeate + H+ => 3,4-Dihydroxystyrene + CO2 in the cytosol. rxn02415 (EC 4.1.1.-), encoded by din:Selin_2041.
- beta-D-Glucosyl-2-coumarinate + H2O <=> 2-Coumarinate + beta-D-Glucose in the cytosol. Beta-D-Glucosyl-2-Coumarinate Glucohydrolase (EC 3.2.1.21), encoded by now:GBF35_11770.

Genes: bce:BC4378, din:Selin_2041, now:GBF35_11770